Amino acid metabolism > biosynthesis > aspartate family > aspartate-derived amino acids > methionine > salvage pathway
Brassica napus, MapMan bin assignment (PLAZA 5.0)

Identifier: 4.1.2.2.6.4
Parent bin: Amino acid metabolism > biosynthesis > aspartate family > aspartate-derived amino acids > methionine
Child terms with annotated genes: Amino acid metabolism > biosynthesis > aspartate family > aspartate-derived amino acids > methionine > salvage pathway > methylthioadenosine nucleosidase (MTN) (5); Amino acid metabolism > biosynthesis > aspartate family > aspartate-derived amino acids > methionine > salvage pathway > methylthioribose kinase (MTK) (2); Amino acid metabolism > biosynthesis > aspartate family > aspartate-derived amino acids > methionine > salvage pathway > methylthioribose-1-phosphate isomerase (MTI) (3); Amino acid metabolism > biosynthesis > aspartate family > aspartate-derived amino acids > methionine > salvage pathway > trifunctional methylthioribulose-1-phosphate dehydratase/enolase/phosphatase (DEP) (4); Amino acid metabolism > biosynthesis > aspartate family > aspartate-derived amino acids > methionine > salvage pathway > acireductone dioxygenase (ARD) (6)

Amino acid metabolism > biosynthesis > aspartate family > aspartate-derived amino acids > methionine > salvage pathway > methylthioadenosine nucleosidase (MTN) (5):
C03p85360 C07p63580 A08p24000 A08p16520 C03p77330

Amino acid metabolism > biosynthesis > aspartate family > aspartate-derived amino acids > methionine > salvage pathway > methylthioribose kinase (MTK) (2):
- A06p03780
- C06p04320

Amino acid metabolism > biosynthesis > aspartate family > aspartate-derived amino acids > methionine > salvage pathway > methylthioribose-1-phosphate isomerase (MTI) (3):
- C06p36700
- C07p09540
- A07p06400

Amino acid metabolism > biosynthesis > aspartate family > aspartate-derived amino acids > methionine > salvage pathway > trifunctional methylthioribulose-1-phosphate dehydratase/enolase/phosphatase (DEP) (4):
C09p43840, C02p17920, A02p10810, A10p11240

Amino acid metabolism > biosynthesis > aspartate family > aspartate-derived amino acids > methionine > salvage pathway > acireductone dioxygenase (ARD) (6):
- C09p26020
- A09p20580
- C02p44300
- A01p22970
- C01p28430
- A02p28030
